Organism: Calamus simplicifolius
Source: MapMan bin assignment (PLAZA 5.0)

Genes assigned to this bin (2):
- CALSI_Maker00005225
- CALSI_Maker00026426

MapMan bin: Chromatin organisation > post-translational histone modification > histone lysine methylation > JmjC group histone demethylase activities > histone demethylase (PKDM9)
Identifier: 12.3.3.8.6
Parent bin: Chromatin organisation > post-translational histone modification > histone lysine methylation > JmjC group histone demethylase activities
